Path2Models BMID000000140760: Amino sugar and nucleotide sugar metabolism
Organism: Methanosaeta thermophila (strain DSM 6194 / PT)
16 reactions and 19 genes.
The model assigns no subsystems; reactions are grouped by the KEGG pathway of their KEGG reaction, so a group may be only a fragment of its pathway. Arrows are two-way because the pipeline did not curate directions.

1. UTP:alpha-D-glucose-1-phosphate uridylyltransferase (MNXR37123_i), EC 2.7.7.9
   H(+) + diphosphate(3-) + UDP-D-glucose(2-) <=> H(+) + UTP (3-) + alpha-D-glucose 1-phosphate(2-)  (intracellular)
   Genes: galU [Mthe_1080] or MetaCyc_GHKI_1113_MONOMER

2. UDP-glucose:alpha-D-galactose-1-phosphate uridylyltransferase (MNXR56013_i), EC 2.7.7.12
   alpha-D-galactose 1-phosphate(2-) + UDP-D-glucose(2-) <=> alpha-D-glucose 1-phosphate(2-) + UDP-alpha-D-galactose  (intracellular)
   Genes: MTHE_RS08125 [Mthe_1550]

3. alpha-D-Glucose 1-phosphate 1,6-phosphomutase (MNXR34277_i), EC 5.4.2.10, 5.4.2.2, 5.4.2.5, 5.4.2.6, 5.4.2.8
   alpha-D-glucose 6-phosphate(2-) <=> alpha-D-glucose 1-phosphate(2-)  (intracellular)
   Genes: MetaCyc_GHKI_1296_MONOMER

4. UDP-glucose 4-epimerase (MNXR55998_i), EC 5.1.3.2
   UDP-D-glucose(2-) <=> UDP-alpha-D-galactose  (intracellular)
   Genes: MTHE_RS00710 [Mthe_0136] or MTHE_RS01420 [Mthe_0280]

5. UTP:alpha-D-galactose-1-phosphate uridylyltransferase (MNXR55540_i), EC 2.7.7.10
   H(+) + diphosphate(3-) + UDP-alpha-D-galactose <=> H(+) + UTP (3-) + alpha-D-galactose 1-phosphate(2-)  (intracellular)
   Genes: MTHE_RS08125 [Mthe_1550]

6. UTP:N-acetyl-alpha-D-glucosamine-1-phosphate uridylyltransferase (MNXR5200_i), EC 2.7.7.23
   H(+) + diphosphate(3-) + UDP-N-acetyl-alpha-D-glucosamine(2-) <=> H(+) + UTP (3-) + N-acetyl-alpha-D-glucosamine 1-phosphate(2-)  (intracellular)
   Genes: glmU [Mthe_0901]

7. Acetyl-CoA:D-glucosamine-1-phosphate N-acetyltransferase (MNXR2417_i), EC 2.3.1.157
   H(+) + CoA + N-acetyl-alpha-D-glucosamine 1-phosphate(2-) <=> acetyl-CoA(4-) + alpha-D-glucosamine 1-phosphate(1-)  (intracellular)
   Genes: glmU [Mthe_0901]

8. UDP-glucose:NAD+ 6-oxidoreductase (MNXR24865_i), EC 1.1.1.22
   H2O + UDP-D-glucose(2-) + 2 NAD(+) <=> 3 H(+) + 2 NADH(2-) + UDP-alpha-D-glucuronate(3-)  (intracellular)
   Genes: MTHE_RS04960 [Mthe_0952] or MTHE_RS05640 [Mthe_1081] or MetaCyc_GHKI_1500_MONOMER or MetaCyc_GHKI_983_MONOMER or MetaCyc_GHKI_1114_MONOMER

9. GDP-D-mannose:NAD+ 6-oxidoreductase (MNXR6837_i), EC 1.1.1.132
   H2O + 2 NAD(+) + GDP-alpha-D-mannose <=> 3 H(+) + 2 NADH(2-) + GDP-D-mannuronate  (intracellular)
   Genes: MetaCyc_GHKI_1500_MONOMER

10. UDP-N-acetyl-D-glucosamine 2-epimerase (MNXR55977_i), EC 3.2.1.-, 3.2.1.183, 5.1.3.14
   H2O + UDP-N-acetyl-alpha-D-glucosamine(2-) <=> H(+) + UDP + N-acetyl-alpha-D-mannosamine  (intracellular)
   Genes: wecB [Mthe_1235]

11. UDP-N-acetyl-D-glucosamine 2-epimerase (MNXR55976_i), EC 5.1.3.14
   UDP-N-acetyl-alpha-D-glucosamine(2-) <=> UDP-N-acetyl-alpha-D-mannosamine  (intracellular)
   Genes: wecB [Mthe_1235] or MetaCyc_GHKI_1272_MONOMER

12. alpha-D-Glucose 6-phosphate ketol-isomerase (MNXR35757_i), EC 5.3.1.9
   beta-D-fructofuranose 6-phosphate(2-) <=> alpha-D-glucose 6-phosphate(2-)  (intracellular)
   Genes: MTHE_RS05965 [Mthe_1146] or MetaCyc_GHKI_1179_MONOMER

13. ATP:alpha-D-glucose 6-phosphotransferase (MNXR14890_i), EC 2.7.1.1, 2.7.1.2
   H(+) + alpha-D-glucose 6-phosphate(2-) + ADP <=> ATP + alpha-D-glucose  (intracellular)
   Genes: MTHE_RS06320 [Mthe_1214]

14. Polyphosphate:D-glucose 6-phosphotransferase (MNXR14977_i), EC 2.7.1.63
   an oligophosphate + alpha-D-glucose <=> an oligophosphate + alpha-D-glucose 6-phosphate(2-)  (intracellular)
   Genes: MTHE_RS06320 [Mthe_1214]

15. L-glutamine:D-fructose-6-phosphate isomerase (deaminating) (MNXR37162_i), EC 2.6.1.16
   L-glutamine zwitterion + beta-D-fructofuranose 6-phosphate(2-) <=> 2-ammonio-2-deoxy-D-glucopyranose 6-phosphate(1-) + L-glutamate  (intracellular)
   Genes: glmS [Mthe_1680] or MetaCyc_GHKI_1730_MONOMER

16. D-glucosamine-6-phosphate aminohydrolase (ketol isomerizing) (MNXR37125_i), EC 3.5.99.6
   H2O + 2-ammonio-2-deoxy-D-glucopyranose 6-phosphate(1-) <=> NH4(+) + beta-D-fructofuranose 6-phosphate(2-)  (intracellular)
   Genes: glmS [Mthe_1680]